Sulfur relay system - Archaeon GW2011_AR20
KEGG pathway arg04122
Organism: Archaeon GW2011_AR20 (Prokaryotes > Archaea > unclassified Archaea)
Genes are placed on KEGG's reference pathway by orthology. The organism may not use every step.
Only part of this genome's gene assignments is listed here.
Class: Genetic Information Processing > Folding, sorting and degradation

Ubiquitin and ubiquitin-like proteins (Ubls) are signalling messengers that control many cellular functions, such as cell proliferation, apoptosis, and DNA repair. It is suggested that Ub-protein modification evolved from prokaryotic sulfurtransfer systems. Molybdenum cofactor (Moco) and thiamin are sulfur-containing cofactors whose biosynthesis includes a key sulfur transfer step that uses unique sulfur carrier proteins, MoaD and ThiS. Ubiquitin, MoaD, and ThiS are all structurally related proteins whose C-termini are activated through adenylation by homologous E1-like enzymes. s2T biosynthesis may share similar chemistry with Moco and thiamin synthesis. In Saccharomyces cerevisiae, Urm1 and Uba4 function as part of a ubl protein conjugation system, though they have sequence homology to bacterial sulfur-transfer enzymes and the ability to function in sulfur transfer.

[Genes]
* QT11_C0001G0004: UBA/THIF-type NAD/FAD binding protein [K21029; EC 2.7.7.80]
